# Arginine and proline metabolism - Actinobacillus indolicus
KEGG pathway aio00330
Organism: Actinobacillus indolicus (Prokaryotes > Bacteria > other Gammaproteobacteria > Actinobacillus)
Projected from a reference pathway through KEGG orthologs, so not all of it need apply to this organism.
Class: Metabolism > Amino acid metabolism

[Proline biosynthesis, glutamate => proline (module M00015, complete in this genome)]
(1) L-Glutamate => L-Glutamyl 5-phosphate. ATP + L-Glutamate <=> ADP + L-Glutamyl 5-phosphate (R00239, EC 2.7.2.11). Catalysed by glutamate 5-kinase: proB (EXH44_01230).
(2) L-Glutamyl 5-phosphate => L-Glutamate 5-semialdehyde. L-Glutamate 5-semialdehyde + Orthophosphate + NADP+ <=> L-Glutamyl 5-phosphate + NADPH + H+ (R03313, EC 1.2.1.41). Catalysed by glutamate-5-semialdehyde dehydrogenase: proA (EXH44_04500).
(3) L-Glutamate 5-semialdehyde <=> (S)-1-Pyrroline-5-carboxylate. L-Glutamate 5-semialdehyde <=> (S)-1-Pyrroline-5-carboxylate + H2O (R03314). Non-enzymatic.
(4) (S)-1-Pyrroline-5-carboxylate <=> L-Proline. L-Proline + NADP+ <=> (S)-1-Pyrroline-5-carboxylate + NADPH + H+ (R01251, EC 1.5.1.2). Catalysed by pyrroline-5-carboxylate reductase: EXH44_01540.

[Proline degradation, proline => glutamate (module M00970, complete in this genome)]
(1) L-Proline => (S)-1-Pyrroline-5-carboxylate. L-Proline + Quinone <=> (S)-1-Pyrroline-5-carboxylate + Hydroquinone (R01253, EC 1.5.5.2). Catalysed by RHH-type transcriptional regulator, proline utilization regulon repressor / proline dehydrogenase / delta 1-pyrroline-5-carboxylate dehydrogenase: putA (EXH44_03830).
(2) (S)-1-Pyrroline-5-carboxylate <=> L-Glutamate 5-semialdehyde. L-Glutamate 5-semialdehyde <=> (S)-1-Pyrroline-5-carboxylate + H2O (R03314). Non-enzymatic.
(3) L-Glutamate 5-semialdehyde => L-Glutamate. L-Glutamate 5-semialdehyde + NADP+ + H2O <=> L-Glutamate + NADPH + H+ (R13148, EC 1.2.1.88). Catalysed by RHH-type transcriptional regulator, proline utilization regulon repressor / proline dehydrogenase / delta 1-pyrroline-5-carboxylate dehydrogenase: putA.

[Further reactions]
- gamma-L-Glutamylputrescine => gamma-Glutamyl-gamma-aminobutyraldehyde. gamma-L-Glutamylputrescine + H2O + Oxygen <=> gamma-Glutamyl-gamma-aminobutyraldehyde + Ammonia + Hydrogen peroxide (R07415, EC 1.4.3.-). Catalysed by gamma-glutamylputrescine oxidase: EXH44_03395.
- (S)-1-Pyrroline-5-carboxylate <=> L-Proline. L-Proline + NAD+ <=> (S)-1-Pyrroline-5-carboxylate + NADH + H+ (R01248, EC 1.5.1.2). Catalysed by pyrroline-5-carboxylate reductase: EXH44_01540.
- L-Glutamate 5-semialdehyde => L-Glutamate. L-Glutamate 5-semialdehyde + NAD+ + H2O <=> L-Glutamate + NADH + H+ (R00245, EC 1.2.1.88). Catalysed by RHH-type transcriptional regulator, proline utilization regulon repressor / proline dehydrogenase / delta 1-pyrroline-5-carboxylate dehydrogenase: putA.
- (S)-1-Pyrroline-5-carboxylate => L-Glutamate. (S)-1-Pyrroline-5-carboxylate + NAD+ + 2 H2O <=> L-Glutamate + NADH + H+ (R00707, EC 1.2.1.88). Catalysed by RHH-type transcriptional regulator, proline utilization regulon repressor / proline dehydrogenase / delta 1-pyrroline-5-carboxylate dehydrogenase: putA.
- L-1-Pyrroline-3-hydroxy-5-carboxylate => Hydroxyproline. Hydroxyproline + NAD+ <=> L-1-Pyrroline-3-hydroxy-5-carboxylate + NADH + H+ (R03291, EC 1.5.1.2). Catalysed by pyrroline-5-carboxylate reductase: EXH44_01540.
- L-1-Pyrroline-3-hydroxy-5-carboxylate => Hydroxyproline. Hydroxyproline + NADP+ <=> L-1-Pyrroline-3-hydroxy-5-carboxylate + NADPH + H+ (R03293, EC 1.5.1.2). Catalysed by pyrroline-5-carboxylate reductase: EXH44_01540.
- L-4-Hydroxyglutamate semialdehyde => L-erythro-4-Hydroxyglutamate. L-erythro-4-Hydroxyglutamate + NADH + H+ <=> L-4-Hydroxyglutamate semialdehyde + NAD+ + H2O (R05051, EC 1.2.1.88). Catalysed by RHH-type transcriptional regulator, proline utilization regulon repressor / proline dehydrogenase / delta 1-pyrroline-5-carboxylate dehydrogenase: putA.
- L-erythro-4-Hydroxyglutamate => (4R)-4-Hydroxy-2-oxoglutarate. L-erythro-4-Hydroxyglutamate + 2-Oxoglutarate <=> (4R)-4-Hydroxy-2-oxoglutarate + L-Glutamate (R05052, EC 2.6.1.1). Catalysed by aspartate aminotransferase: EXH44_00155.
- L-1-Pyrroline-3-hydroxy-5-carboxylate => L-erythro-4-Hydroxyglutamate. L-1-Pyrroline-3-hydroxy-5-carboxylate + NAD+ + 2 H2O <=> L-erythro-4-Hydroxyglutamate + NADH + H+ (R04444, EC 1.2.1.88). Catalysed by RHH-type transcriptional regulator, proline utilization regulon repressor / proline dehydrogenase / delta 1-pyrroline-5-carboxylate dehydrogenase: putA.
- L-1-Pyrroline-3-hydroxy-5-carboxylate => L-erythro-4-Hydroxyglutamate. L-1-Pyrroline-3-hydroxy-5-carboxylate + NADP+ + 2 H2O <=> L-erythro-4-Hydroxyglutamate + NADPH + H+ (R04445, EC 1.2.1.88). Catalysed by RHH-type transcriptional regulator, proline utilization regulon repressor / proline dehydrogenase / delta 1-pyrroline-5-carboxylate dehydrogenase: putA.

[Modules complete in this genome]
- Proline biosynthesis, glutamate => proline (M00015)
- Proline degradation, proline => glutamate (M00970)
